One subsystem of 1977869.3 (emmamglass/ProbioticsAndWomensHealth), a genome-scale metabolic model of Vagococcus vulneris: 9 reactions and 7 genes.
The model file names no subsystems; reactions are grouped by the subsystem or pathway that their identifiers have in BiGG, VMH, KEGG or MetaCyc, so a group may be only a fragment of its pathway.
The model names genes by KEGG entries, such as vpi:BW732_04565. These are probably homologs, not this organism's own genes.

1. ATP:pantothenate 4'-phosphotransferase, EC 2.7.1.33, 2.7.1.34
   Pantetheine + ATP ⇌ Phosphopantetheine + ADP + H+  (cytosol)
   Genes: vpi:BW732_04565

2. Pantetheine-Phosphate Adenylyltransferase, EC 2.7.7.3
   ATP + Phosphopantetheine → PPi + Dephospho-CoA  (cytosol)
   Genes: vpi:BW732_02630

3. Dephospho-Coa Kinase, EC 2.7.1.24
   Dephospho-CoA + ATP → ADP + CoA + H+  (cytosol)
   Genes: vpi:BW732_00765

4. ATP:pantothenate 4'-phosphotransferase, EC 2.7.1.33
   PAN + ATP ⇌ 4-phosphopantothenate + ADP + H+  (cytosol)
   Genes: vpi:BW732_04565

5. (R)-4'-Phosphopantothenate:L-Cysteine Ligase, EC 6.3.2.5
   4-phosphopantothenate + CTP + L-Cysteine → PPi + CMP + 2 H+ + (R)-4'-Phosphopantothenoyl-L-cysteine  (cytosol)
   Genes: vpi:BW732_07015

6. N-[(R)-4'-Phosphopantothenoyl]-L-cysteine carboxy-lyase, EC 4.1.1.36
   (R)-4'-Phosphopantothenoyl-L-cysteine + H+ → Phosphopantetheine + CO2  (cytosol)
   Genes: vte:BHY08_08980

7. ATP:pantothenate 4'-phosphotransferase, EC 2.7.1.33
   N-Pantothenoylcysteine + ATP ⇌ ADP + H+ + (R)-4'-Phosphopantothenoyl-L-cysteine  (cytosol)
   Genes: vpi:BW732_04565

8. CoA:apo-[acyl-carrier-protein] pantetheinephosphotransferase, EC 2.7.8.-, 2.7.8.7
   apo-ACP + CoA ⇌ Adenosine 3-5-bisphosphate + ACP  (cytosol)
   Genes: vte:BHY08_00705

9. Acetolactate Synthase, EC 2.2.1.6
   2 Pyruvate + H+ → ALCTT + CO2  (cytosol)
   Genes: efm:M7W_1128

Subsystem: Pantothenate and CoA biosynthesis